# Valine, leucine and isoleucine degradation - Paraburkholderia phytofirmans PsJN
KEGG pathway bpy00280
Organism: Paraburkholderia phytofirmans PsJN (Prokaryotes > Bacteria > Betaproteobacteria > Paraburkholderia)
Projected from a reference pathway through KEGG orthologs, so not all of it need apply to this organism.
Class: Metabolism > Amino acid metabolism

Leucine degradation, leucine => acetoacetate + acetyl-CoA (module M00036, partly present)
(1) L-Leucine <=> 4-Methyl-2-oxopentanoate. L-Leucine + 2-Oxoglutarate <=> 4-Methyl-2-oxopentanoate + L-Glutamate (R01090, EC 2.6.1.42). Catalysed by branched-chain amino acid aminotransferase: Bphyt_3280.
(2) 4-Methyl-2-oxopentanoate + Enzyme N6-(lipoyl)lysine => [Dihydrolipoyllysine-residue (2-methylpropanoyl)transferase] S-(3-methylbutanoyl)dihydrolipoyllysine. Reaction R07601 then R07602. No gene is listed for this step.
(3) [Dihydrolipoyllysine-residue (2-methylpropanoyl)transferase] S-(3-methylbutanoyl)dihydrolipoyllysine => 3-Methylbutanoyl-CoA + Enzyme N6-(dihydrolipoyl)lysine. Reaction R04097. No gene is listed for this step.
(4) Enzyme N6-(dihydrolipoyl)lysine => Enzyme N6-(lipoyl)lysine. Enzyme N6-(dihydrolipoyl)lysine + NAD+ <=> Enzyme N6-(lipoyl)lysine + NADH + H+ (R07618, EC 1.8.1.4). Catalysed by dihydrolipoyl dehydrogenase: Bphyt_2589, Bphyt_1642.
(5) From the product of step 3: 3-Methylbutanoyl-CoA => 3-Methylcrotonyl-CoA. 3-Methylbutanoyl-CoA + FAD <=> 3-Methylcrotonyl-CoA + FADH2 (R04095, EC 1.3.8.4, 1.3.8.7). Catalysed by acyl-CoA dehydrogenase: Bphyt_6603, Bphyt_1718, Bphyt_1367, Bphyt_7164, Bphyt_0141; isovaleryl-CoA dehydrogenase: Bphyt_4686.
(6) 3-Methylcrotonyl-CoA => 3-Methylglutaconyl-CoA. ATP + 3-Methylcrotonyl-CoA + HCO3- <=> ADP + Orthophosphate + 3-Methylglutaconyl-CoA (R04138, EC 6.4.1.4). Catalysed by 3-methylcrotonyl-CoA carboxylase alpha subunit: Bphyt_4689; 3-methylcrotonyl-CoA carboxylase beta subunit: Bphyt_4687.
(7) 3-Methylglutaconyl-CoA <=> (S)-3-Hydroxy-3-methylglutaryl-CoA. (S)-3-Hydroxy-3-methylglutaryl-CoA <=> 3-Methylglutaconyl-CoA + H2O (R02085, EC 4.2.1.18). Catalysed by methylglutaconyl-CoA hydratase: Bphyt_4688.
(8) (S)-3-Hydroxy-3-methylglutaryl-CoA => Acetoacetate. (S)-3-Hydroxy-3-methylglutaryl-CoA <=> Acetyl-CoA + Acetoacetate (R01360, EC 4.1.3.4). Catalysed by hydroxymethylglutaryl-CoA lyase: Bphyt_0806, Bphyt_6976, Bphyt_0440.

Further reactions
- (S)-2-Methylbutanoyl-CoA => 2-Methylbut-2-enoyl-CoA. (S)-2-Methylbutanoyl-CoA + Acceptor <=> 2-Methylbut-2-enoyl-CoA + Reduced acceptor (R03172, EC 1.3.8.1, 1.3.8.7). Catalysed by butyryl-CoA dehydrogenase: Bphyt_0459; acyl-CoA dehydrogenase: Bphyt_6603, Bphyt_1718, Bphyt_1367, Bphyt_7164, Bphyt_0141.
- 2-Methylbut-2-enoyl-CoA => (2S,3S)-3-Hydroxy-2-methylbutanoyl-CoA. (2S,3S)-3-Hydroxy-2-methylbutanoyl-CoA <=> 2-Methylbut-2-enoyl-CoA + H2O (R04204, EC 4.2.1.17). Catalysed by enoyl-CoA hydratase: Bphyt_3485.
- 2-Methylacetoacetyl-CoA => Propanoyl-CoA + Acetyl-CoA. Propanoyl-CoA + Acetyl-CoA <=> CoA + 2-Methylacetoacetyl-CoA (R00927, EC 2.3.1.16). Catalysed by acetyl-CoA acyltransferase: Bphyt_0663, Bphyt_5101.
- Acetyl-CoA <=> Acetoacetyl-CoA. 2 Acetyl-CoA <=> CoA + Acetoacetyl-CoA (R00238, EC 2.3.1.16, 2.3.1.9). Catalysed by acetyl-CoA C-acetyltransferase: Bphyt_1850, Bphyt_1927, Bphyt_0461, Bphyt_1673, Bphyt_4419, Bphyt_1844; acetyl-CoA acyltransferase: Bphyt_0663, Bphyt_5101.
- 2-Methylpropanoyl-CoA => 2-Methylprop-2-enoyl-CoA. 2-Methylpropanoyl-CoA + Acceptor <=> 2-Methylprop-2-enoyl-CoA + Reduced acceptor (R02661, EC 1.3.8.1, 1.3.8.7). Catalysed by butyryl-CoA dehydrogenase: Bphyt_0459; acyl-CoA dehydrogenase: Bphyt_6603, Bphyt_1718, Bphyt_1367, Bphyt_7164, Bphyt_0141.
- 2-Methylprop-2-enoyl-CoA => (S)-3-Hydroxyisobutyryl-CoA. 2-Methylprop-2-enoyl-CoA + H2O <=> (S)-3-Hydroxyisobutyryl-CoA (R04224, EC 4.2.1.17). Catalysed by enoyl-CoA hydratase: Bphyt_3485.
- (S)-3-Hydroxyisobutyrate <=> (S)-Methylmalonate semialdehyde. (S)-3-Hydroxyisobutyrate + NAD+ <=> (S)-Methylmalonate semialdehyde + NADH + H+ (R05066, EC 1.1.1.31). Catalysed by 3-hydroxyisobutyrate dehydrogenase: Bphyt_5647, Bphyt_6449.
- (S)-Methylmalonate semialdehyde => Methylmalonate. (S)-Methylmalonate semialdehyde + NAD+ + H2O <=> Methylmalonate + NADH + H+ (R03869, EC 1.2.1.3). Catalysed by aldehyde dehydrogenase (NAD+): Bphyt_5195, Bphyt_6154, Bphyt_6025, Bphyt_1095, Bphyt_7193, Bphyt_5518, Bphyt_1517.
- 3-Methylcrotonyl-CoA <=> 3-Hydroxyisovaleryl-CoA. 3-Hydroxyisovaleryl-CoA <=> 3-Methylcrotonyl-CoA + H2O (R04137, EC 4.2.1.17). Catalysed by enoyl-CoA hydratase: Bphyt_3485.
- Acetoacetate <=> Acetoacetyl-CoA. Succinyl-CoA + Acetoacetate <=> Succinate + Acetoacetyl-CoA (R00410, EC 2.8.3.5). Catalysed by 3-oxoacid CoA-transferase subunit A: Bphyt_2761; 3-oxoacid CoA-transferase subunit B: Bphyt_2760.
- Acetoacetate => Acetoacetyl-CoA. ATP + Acetoacetate + CoA <=> AMP + Diphosphate + Acetoacetyl-CoA (R01357, EC 6.2.1.16). Catalysed by acetoacetyl-CoA synthetase: Bphyt_4720.
- L-Valine <=> 3-Methyl-2-oxobutanoic acid. L-Valine + 2-Oxoglutarate <=> 3-Methyl-2-oxobutanoic acid + L-Glutamate (R01214, EC 2.6.1.42). Catalysed by branched-chain amino acid aminotransferase: Bphyt_3280.
- 2-Methyl-3-oxopropanoate => Propanoyl-CoA. 2-Methyl-3-oxopropanoate + CoA + NAD+ <=> Propanoyl-CoA + CO2 + NADH + H+ (R00922, EC 1.2.1.27). Catalysed by malonate-semialdehyde dehydrogenase (acetylating) / methylmalonate-semialdehyde dehydrogenase: Bphyt_5648, Bphyt_3917, Bphyt_5814, Bphyt_4249, Bphyt_5671.
- L-Isoleucine <=> (S)-3-Methyl-2-oxopentanoic acid. L-Isoleucine + 2-Oxoglutarate <=> (S)-3-Methyl-2-oxopentanoic acid + L-Glutamate (R02199, EC 2.6.1.42). Catalysed by branched-chain amino acid aminotransferase: Bphyt_3280.
- L-3-Aminoisobutanoate <=> (S)-Methylmalonate semialdehyde. L-Alanine + (S)-Methylmalonate semialdehyde <=> Pyruvate + L-3-Aminoisobutanoate (R04187, EC 2.6.1.18). Catalysed by beta-alanine--pyruvate transaminase: Bphyt_4340, Bphyt_4248.

Compounds on the reference map, across all species
Acetyl-CoA; Thiamin diphosphate; Succinyl-CoA; Propanoyl-CoA; L-Leucine; 3-Methyl-2-oxobutanoic acid; Acetoacetate; L-Valine; 4-Methyl-2-oxopentanoate; Acetoacetyl-CoA; 2-Methyl-3-oxopropanoate; (S)-3-Hydroxy-3-methylglutaryl-CoA; L-Isoleucine; 2-Methylpropanoyl-CoA; (S)-3-Methyl-2-oxopentanoic acid; (S)-Methylmalonyl-CoA; (R)-3-Amino-2-methylpropanoate; (R)-Methylmalonyl-CoA; Methylmalonate; 3-Methylbutanoyl-CoA; 3-Methylcrotonyl-CoA; 3-Methylglutaconyl-CoA; L-3-Aminoisobutanoate; 2-Methylacetoacetyl-CoA; 2-Methylbut-2-enoyl-CoA; 2-Methylprop-2-enoyl-CoA; (2S,3S)-3-Hydroxy-2-methylbutanoyl-CoA; Branched chain fatty acid; 3-Hydroxyisovaleryl-CoA; (S)-3-Hydroxyisobutyryl-CoA; (S)-3-Hydroxyisobutyrate; (S)-Methylmalonate semialdehyde; Enzyme N6-(lipoyl)lysine; Enzyme N6-(dihydrolipoyl)lysine; 3-Methyl-1-hydroxybutyl-ThPP; [Dihydrolipoyllysine-residue (2-methylpropanoyl)transferase] S-(3-methylbutanoyl)dihydrolipoyllysine; 2-Methyl-1-hydroxypropyl-ThPP; [Dihydrolipoyllysine-residue (2-methylpropanoyl)transferase] S-(2-methylpropanoyl)dihydrolipoyllysine; 2-Methyl-1-hydroxybutyl-ThPP; [Dihydrolipoyllysine-residue (2-methylpropanoyl)transferase] S-(2-methylbutanoyl)dihydrolipoyllysine; (S)-2-Methylbutanoyl-CoA; 3-Hydroxyisovalerate

Related pathways
- Citrate cycle (TCA cycle); Pyrimidine metabolism; Valine, leucine and isoleucine biosynthesis; Propanoate metabolism; Terpenoid backbone biosynthesis
